EMBL GEMs Oceanospirillum maris DSM 6286: Lysine metabolism
Organism: Oceanospirillum maris DSM 6286
16 reactions and 9 genes.
The model file names no subsystems; reactions are grouped by the subsystem or pathway that their identifiers have in BiGG, VMH, KEGG or MetaCyc, so a group may be only a fragment of its pathway.

reaction | equation | compartment | EC | gene rule | PMID
Lysine oxygenase | L-Lysine + O2 -> CO2 + H+ + H2O + 5-Aminopentanamide | cytosol | 1.13.12.2 | - | -
APENTAMAH | H2O + 5-Aminopentanamide -> 5-Aminopentanoate + Ammonia | cytosol | 3.5.1.30 | WP_036591905.1 | -
5-aminopentanoate:2-oxoglutarate aminotransferase | 2-Oxoglutarate + 5-Aminopentanoate <-> L-Glutamate + 5-Oxopentanoate | cytosol | 2.6.1.48 | WP_028304300.1 | -
2 aminoadipate transaminase | L-Glutamate + 2 Oxoadipate <-> 2-Oxoglutarate + L 2 Aminoadipate | cytosol | 2.6.1.39 | - | -
Glutarate-semialdehyde:NAD+ oxidoreductase | H2O + Nicotinamide adenine dinucleotide + 5-Oxopentanoate -> 2 H+ + Nicotinamide adenine dinucleotide - reduced + Glutarate | cytosol | 1.2.1.20 | WP_028303962.1 or WP_028304299.1 or WP_028304561.1 | -
Glutaryl-CoA synthetase | ATP + Coenzyme A + Glutarate -> ADP + Phosphate + Glutaryl-CoA | cytosol | 6.2.1.6 | WP_028304999.1 | -
Glutaryl-CoA dehydrogenase (citosol) | Flavin adenine dinucleotide oxidized + H+ + Glutaryl-CoA -> Crotonoyl-CoA + CO2 + Flavin adenine dinucleotide reduced | cytosol | 1.3.99.7 | WP_028305276.1 | -
Lysine racemase | L-Lysine <-> D-Lysine | cytosol | 5.1.1.9 | - | -
D Lysinepyruvate aminotransferase | Pyruvate + D-Lysine <-> D-Alanine + 6-Amino-2-oxohexanoate | cytosol | - | - | -
PPD2CSPp spontaneous cyclization reaction | 6-Amino-2-oxohexanoate <-> H2O + Delta1-Piperideine-2-carboxylate | cytosol | - | - | -
L PipecolateNADP 2 oxidoreductase | H+ + Nicotinamide adenine dinucleotide phosphate - reduced + Delta1-Piperideine-2-carboxylate -> Nicotinamide adenine dinucleotide phosphate + L-Pipecolate | cytosol | 1.5.1.21 | - | -
L Pipecolateoxygen 1 6 oxidoreductase | O2 + L-Pipecolate -> H+ + Hydrogen peroxide + 2,3,4,5-Tetrahydropyridine-2-carboxylate | cytosol | 1.5.3.7 | - | -
AAPSAS | H+ + H2O + 2,3,4,5-Tetrahydropyridine-2-carboxylate <-> L 2 Aminoadipate 6 semialdehyde | cytosol | 1.2.1.31, 1.4.1.18 | - | -
L-aminoadipate-semialdehyde dehydrogenase (NADH) | H2O + Nicotinamide adenine dinucleotide + L 2 Aminoadipate 6 semialdehyde -> 2 H+ + Nicotinamide adenine dinucleotide - reduced + L 2 Aminoadipate | cytosol | 1.2.1.31 | - | -
2 Oxoadipatelipoamde 2 oxidoreductase decarboxylating and acceptor succinylating | H+ + 2 Oxoadipate + Lipoamide -> CO2 + S-Glutaryldihydrolipoamide | cytosol | 1.2.4.2 | WP_028304996.1 | -
Glutaryl CoAdihydrolipoamide S succinyltransferase | Coenzyme A + S-Glutaryldihydrolipoamide -> Dihydrolipoamide + Glutaryl-CoA | cytosol | 2.3.1.61 | WP_028304995.1 | -

Genes: WP_036591905.1, WP_028304300.1, WP_028304999.1, WP_028304995.1, WP_028305276.1, WP_028304996.1, WP_028303962.1, WP_028304299.1, WP_028304561.1